Pentose phosphate pathway - Macaca nemestrina (pig-tailed macaque)
KEGG pathway mni00030
Organism: Macaca nemestrina (pig-tailed macaque) (Eukaryotes > Animals > Mammals > Primates)
Genes are placed on KEGG's reference pathway by orthology. The organism may not use every step.
Class: Metabolism > Carbohydrate metabolism

## Pentose phosphate pathway (Pentose phosphate cycle) (module M00004, complete in this genome)
1) beta-D-Glucose 6-phosphate => D-Glucono-1,5-lactone 6-phosphate. beta-D-Glucose 6-phosphate + NADP+ <=> D-Glucono-1,5-lactone 6-phosphate + NADPH + H+ (R02736, EC 1.1.1.363, 1.1.1.49). Catalysed by glucose-6-phosphate 1-dehydrogenase: G6PD (105467964); hexose-6-phosphate dehydrogenase: H6PD (105479099). Alternatively: beta-D-Glucose 6-phosphate + NAD+ <=> D-Glucono-1,5-lactone 6-phosphate + NADH + H+ (R10907, EC 1.1.1.363). Catalysed by glucose-6-phosphate 1-dehydrogenase: G6PD.
2) D-Glucono-1,5-lactone 6-phosphate => 6-Phospho-D-gluconate. D-Glucono-1,5-lactone 6-phosphate + H2O <=> 6-Phospho-D-gluconate (R02035, EC 3.1.1.31). Catalysed by 6-phosphogluconolactonase: PGLS (105489602); hexose-6-phosphate dehydrogenase: H6PD.
3) 6-Phospho-D-gluconate => D-Ribulose 5-phosphate. 6-Phospho-D-gluconate + NADP+ <=> D-Ribulose 5-phosphate + CO2 + NADPH + H+ (R01528, EC 1.1.1.44). Catalysed by 6-phosphogluconate dehydrogenase: PGD (105473134). Alternatively: 6-Phospho-D-gluconate + NAD+ <=> D-Ribulose 5-phosphate + CO2 + NADH + H+ (R10221, EC 1.1.1.343). Catalysed by 6-phosphogluconate dehydrogenase: PGD.
4) D-Ribulose 5-phosphate <=> D-Xylulose 5-phosphate (R01529, EC 5.1.3.1). Catalysed by ribulose-phosphate 3-epimerase: RPE (105481133).
5) From the product of step 3: D-Ribulose 5-phosphate <=> D-Ribose 5-phosphate. D-Ribose 5-phosphate <=> D-Ribulose 5-phosphate (R01056, EC 5.3.1.6). Catalysed by ribose 5-phosphate isomerase A: RPIA (105496029).
6) D-Ribose 5-phosphate + D-Xylulose 5-phosphate <=> Sedoheptulose 7-phosphate + D-Glyceraldehyde 3-phosphate. Sedoheptulose 7-phosphate + D-Glyceraldehyde 3-phosphate <=> D-Ribose 5-phosphate + D-Xylulose 5-phosphate (R01641, EC 2.2.1.1). Catalysed by transketolase: TKTL1 (105467947), TKT (105480569), TKTL2 (105488656).
7) Sedoheptulose 7-phosphate + D-Glyceraldehyde 3-phosphate <=> D-Erythrose 4-phosphate + D-Fructose 6-phosphate (R08575, EC 2.2.1.2). Catalysed by transaldolase: TALDO1 (105494152).
8) D-Erythrose 4-phosphate + D-Xylulose 5-phosphate <=> D-Fructose 6-phosphate + D-Glyceraldehyde 3-phosphate. D-Fructose 6-phosphate + D-Glyceraldehyde 3-phosphate <=> D-Erythrose 4-phosphate + D-Xylulose 5-phosphate (R01067, EC 2.2.1.1). Catalysed by transketolase: TKTL1, TKT, TKTL2.
9) D-Fructose 6-phosphate <=> alpha-D-Glucose 6-phosphate. alpha-D-Glucose 6-phosphate <=> D-Fructose 6-phosphate (R13199, EC 5.3.1.9). Catalysed by glucose-6-phosphate isomerase: 105475223, GPI (105495570).
10) alpha-D-Glucose 6-phosphate <=> beta-D-Glucose 6-phosphate (R02739, EC 5.3.1.9). Catalysed by glucose-6-phosphate isomerase: 105475223, GPI.

## Further reactions
- D-Fructose 6-phosphate => D-Fructose 1,6-bisphosphate. ATP + D-Fructose 6-phosphate <=> ADP + D-Fructose 1,6-bisphosphate (R00756, EC 2.7.1.11). Catalysed by 6-phosphofructokinase 1: PFKL (105472537), PFKP (105490824), PFKM (105492929).
- D-Fructose 1,6-bisphosphate <=> D-Glyceraldehyde 3-phosphate. D-Fructose 1,6-bisphosphate <=> Glycerone phosphate + D-Glyceraldehyde 3-phosphate (R01068, EC 4.1.2.13). Catalysed by fructose-bisphosphate aldolase, class I: ALDOC (105476233), ALDOB (105480985), ALDOA (105482887), 105496960.
- D-Ribose 5-phosphate <=> 5-Phospho-alpha-D-ribose 1-diphosphate. ATP + D-Ribose 5-phosphate <=> AMP + 5-Phospho-alpha-D-ribose 1-diphosphate (R01049, EC 2.7.6.1). Catalysed by ribose-phosphate pyrophosphokinase: PRPS1L1 (105475643), PRPS2 (105478124), PRPS1 (105490446).
- D-Fructose 1,6-bisphosphate => D-Fructose 6-phosphate. D-Fructose 1,6-bisphosphate + H2O <=> D-Fructose 6-phosphate + Orthophosphate (R00762, EC 3.1.3.11). Catalysed by fructose-1,6-bisphosphatase I: FBP2 (105498948), FBP1 (105498949).
- alpha-D-Glucose 6-phosphate <=> beta-D-Fructose 6-phosphate (R02740, EC 5.3.1.9). Catalysed by glucose-6-phosphate isomerase: 105475223, GPI.
- D-Gluconic acid => 6-Phospho-D-gluconate. ATP + D-Gluconic acid <=> ADP + 6-Phospho-D-gluconate (R01737, EC 2.7.1.12). Catalysed by gluconokinase: IDNK (105498747).
- D-Glycerate => 2-Phospho-D-glycerate. D-Glycerate + ATP <=> 2-Phospho-D-glycerate + ADP (R08572, EC 2.7.1.165). Catalysed by glycerate 2-kinase: GLYCTK (105480540).
- D-Glucono-1,5-lactone => D-Gluconic acid. D-Glucono-1,5-lactone + H2O <=> D-Gluconic acid (R01519, EC 3.1.1.17). Catalysed by gluconolactonase: RGN (105463743).
- D-Ribose <=> D-Ribose 5-phosphate. ATP + D-Ribose <=> ADP + D-Ribose 5-phosphate (R01051, EC 2.7.1.15). Catalysed by ribokinase: RBKS (105479735).
- alpha-D-Ribose 1-phosphate <=> D-Ribose 5-phosphate (R01057, EC 5.4.2.2, 5.4.2.7). Catalysed by phosphoglucomutase: PGM1 (105495190); phosphoglucomutase / phosphopentomutase: PGM2 (105487753).
- Sedoheptulose => Sedoheptulose 7-phosphate. ATP + Sedoheptulose <=> ADP + Sedoheptulose 7-phosphate (R01844, EC 2.7.1.14). Catalysed by sedoheptulokinase: SHPK (105471935).
- 2-Deoxy-D-ribose 1-phosphate <=> 2-Deoxy-D-ribose 5-phosphate (R02749, EC 5.4.2.7). Catalysed by phosphoglucomutase / phosphopentomutase: PGM2.
- 2-Deoxy-D-ribose 5-phosphate <=> D-Glyceraldehyde 3-phosphate. 2-Deoxy-D-ribose 5-phosphate <=> D-Glyceraldehyde 3-phosphate + Acetaldehyde (R01066, EC 4.1.2.4). Catalysed by deoxyribose-phosphate aldolase: DERA (105481566).
- Deoxyribose <=> 2-Deoxy-D-ribose 5-phosphate. 2-Deoxy-D-ribose 5-phosphate + ADP <=> Deoxyribose + ATP (R02750, EC 2.7.1.15). Catalysed by ribokinase: RBKS.

## Modules complete in this genome
- Pentose phosphate pathway (Pentose phosphate cycle) (M00004)
- PRPP biosynthesis, ribose-5P => PRPP (M00005)
- Pentose phosphate pathway, oxidative phase, glucose-6P => ribulose-5P (M00006)
- Pentose phosphate pathway, non-oxidative phase, fructose-6P => ribose-5P (M00007)
